Organism: Chara braunii
Source: MapMan bin assignment (PLAZA 5.0)

Genes assigned to this bin (1):
- CBR_g4372

MapMan bin: Solute transport > channels > MCU calcium uniporter complex > regulator component MICU
Identifier: 24.3.15.2
Parent bin: Solute transport > channels > MCU calcium uniporter complex
